PHF21A: predicted functional interactions
Reactome functional interaction network. Organism: Homo sapiens.

PHF21A has a predicted functional interaction (classifier score) with BANP (0.94), BCOR (0.89), BCORL1 (0.91), CHD6 (0.92), GATAD2B (0.95), HDAC5 (0.89), HIVEP1 (0.91), HMG20A (0.88), JMJD1C (0.93), KDM2B (0.89), KLF3 (0.91), KLF8 (0.91), L3MBTL2 (0.95), L3MBTL3 (0.94), MBD3L1 (0.89), PHF12 (0.95), RREB1 (0.88), SALL1 (0.91), SAMD1 (0.88), SFMBT1 (0.88), SIN3B (0.89), SNAI3 (0.89), TAF1 (0.90), TET1 (0.89), THAP11 (0.94), ZBTB7A (0.89), ZNF217 (0.97), ZZZ3 (0.94).